L-cysteine biosynthesis in Liquorilactobacillus hordei DSM 19519

Class: Amino-acid biosynthesis. Proteins placed by automatic annotation (unreviewed entries).

Sub-pathway: L-cysteine from L-serine
Step 1 of 2: serine O-acetyltransferase (EC 2.3.1.30). Genes: FC92_GL002200 (A0A0R1MP46)
  L-serine + acetyl-CoA = O-acetyl-L-serine + CoA [RHEA:24560]
